Pathway: Purine metabolism - Streptomyces phaeoluteigriseus
KEGG pathway sphw00230
Organism: Streptomyces phaeoluteigriseus (Prokaryotes > Bacteria > Actinomycetota > Streptomyces)
Projected from a reference pathway through KEGG orthologs, so not all of it need apply to this organism.
Class: Metabolism > Nucleotide metabolism

## De novo purine biosynthesis, PRPP + glutamine => IMP (module M00048, complete in this genome)
(1) 5-Phospho-alpha-D-ribose 1-diphosphate + L-Glutamine => 5-Phosphoribosylamine. 5-Phosphoribosylamine + Diphosphate + L-Glutamate <=> L-Glutamine + 5-Phospho-alpha-D-ribose 1-diphosphate + H2O (R01072, EC 2.4.2.14). Catalysed by amidophosphoribosyltransferase: purF (NFX46_38855).
(2) 5-Phosphoribosylamine => 5'-Phosphoribosylglycinamide. ATP + 5-Phosphoribosylamine + Glycine <=> ADP + Orthophosphate + 5'-Phosphoribosylglycinamide (R04144, EC 6.3.4.13). Catalysed by phosphoribosylamine---glycine ligase: purD (NFX46_38935).
(3) 5'-Phosphoribosylglycinamide => 5'-Phosphoribosyl-N-formylglycinamide. 10-Formyltetrahydrofolate + 5'-Phosphoribosylglycinamide <=> Tetrahydrofolate + 5'-Phosphoribosyl-N-formylglycinamide (R04325, EC 2.1.2.2). Catalysed by phosphoribosylglycinamide formyltransferase 1: purN (NFX46_04360).
(4) 5'-Phosphoribosyl-N-formylglycinamide => 2-(Formamido)-N1-(5'-phosphoribosyl)acetamidine. ATP + 5'-Phosphoribosyl-N-formylglycinamide + L-Glutamine + H2O <=> ADP + Orthophosphate + 2-(Formamido)-N1-(5'-phosphoribosyl)acetamidine + L-Glutamate (R04463, EC 6.3.5.3). Catalysed by phosphoribosylformylglycinamidine synthase subunit PurS: purS (NFX46_38875); phosphoribosylformylglycinamidine synthase subunit PurQ / glutaminase: purQ (NFX46_38870); phosphoribosylformylglycinamidine synthase subunit PurL: purL (NFX46_38865).
(5) 2-(Formamido)-N1-(5'-phosphoribosyl)acetamidine => Aminoimidazole ribotide. ATP + 2-(Formamido)-N1-(5'-phosphoribosyl)acetamidine <=> ADP + Orthophosphate + Aminoimidazole ribotide (R04208, EC 6.3.3.1). Catalysed by phosphoribosylformylglycinamidine cyclo-ligase: purM (NFX46_38850).
(6) Aminoimidazole ribotide => 5-Carboxyamino-1-(5-phospho-D-ribosyl)imidazole. ATP + Aminoimidazole ribotide + HCO3- <=> ADP + Orthophosphate + 5-Carboxyamino-1-(5-phospho-D-ribosyl)imidazole (R07404, EC 6.3.4.18). Catalysed by 5-(carboxyamino)imidazole ribonucleotide synthase: NFX46_36120.
(7) 5-Carboxyamino-1-(5-phospho-D-ribosyl)imidazole <=> 1-(5-Phospho-D-ribosyl)-5-amino-4-imidazolecarboxylate (R07405, EC 5.4.99.18). Catalysed by 5-(carboxyamino)imidazole ribonucleotide mutase: purE (NFX46_36115).
(8) 1-(5-Phospho-D-ribosyl)-5-amino-4-imidazolecarboxylate <=> 1-(5'-Phosphoribosyl)-5-amino-4-(N-succinocarboxamide)-imidazole. ATP + 1-(5-Phospho-D-ribosyl)-5-amino-4-imidazolecarboxylate + L-Aspartate <=> ADP + Orthophosphate + 1-(5'-Phosphoribosyl)-5-amino-4-(N-succinocarboxamide)-imidazole (R04591, EC 6.3.2.6). Catalysed by phosphoribosylaminoimidazole-succinocarboxamide synthase: NFX46_38920.
(9) 1-(5'-Phosphoribosyl)-5-amino-4-(N-succinocarboxamide)-imidazole <=> 1-(5'-Phosphoribosyl)-5-amino-4-imidazolecarboxamide. 1-(5'-Phosphoribosyl)-5-amino-4-(N-succinocarboxamide)-imidazole <=> Fumarate + 1-(5'-Phosphoribosyl)-5-amino-4-imidazolecarboxamide (R04559, EC 4.3.2.2). Catalysed by adenylosuccinate lyase: purB (NFX46_26765).
(10) 1-(5'-Phosphoribosyl)-5-amino-4-imidazolecarboxamide => 1-(5'-Phosphoribosyl)-5-formamido-4-imidazolecarboxamide. 10-Formyltetrahydrofolate + 1-(5'-Phosphoribosyl)-5-amino-4-imidazolecarboxamide <=> Tetrahydrofolate + 1-(5'-Phosphoribosyl)-5-formamido-4-imidazolecarboxamide (R04560, EC 2.1.2.3). Catalysed by phosphoribosylaminoimidazolecarboxamide formyltransferase / IMP cyclohydrolase: purH (NFX46_04365).
(11) 1-(5'-Phosphoribosyl)-5-formamido-4-imidazolecarboxamide <=> IMP. IMP + H2O <=> 1-(5'-Phosphoribosyl)-5-formamido-4-imidazolecarboxamide (R01127, EC 3.5.4.10). Catalysed by phosphoribosylaminoimidazolecarboxamide formyltransferase / IMP cyclohydrolase: purH.

## Purine degradation, xanthine => urea (module M00546, complete in this genome)
(1) Xanthine => Urate. Xanthine + NAD+ + H2O <=> Urate + NADH + H+ (R02103, EC 1.17.1.4). Catalysed by xanthine dehydrogenase YagR molybdenum-binding subunit: NFX46_14750, NFX46_20710; xanthine dehydrogenase YagS FAD-binding subunit: NFX46_14755, NFX46_20715; xanthine dehydrogenase YagT iron-sulfur-binding subunit: NFX46_14760, NFX46_20720.
(2) Urate => 5-Hydroxyisourate. Urate + Oxygen + H2O <=> 5-Hydroxyisourate + Hydrogen peroxide (R02106, EC 1.7.3.3). Catalysed by urate oxidase: pucL (NFX46_10560).
(3) 5-Hydroxyisourate => 5-Hydroxy-2-oxo-4-ureido-2,5-dihydro-1H-imidazole-5-carboxylate. 5-Hydroxyisourate + H2O <=> 5-Hydroxy-2-oxo-4-ureido-2,5-dihydro-1H-imidazole-5-carboxylate (R06601, EC 3.5.2.17). Catalysed by 5-hydroxyisourate hydrolase: uraH (NFX46_10555).
(4) 5-Hydroxy-2-oxo-4-ureido-2,5-dihydro-1H-imidazole-5-carboxylate => (S)-Allantoin. 5-Hydroxy-2-oxo-4-ureido-2,5-dihydro-1H-imidazole-5-carboxylate <=> (S)-Allantoin + CO2 (R06604, EC 4.1.1.97). Catalysed by 2-oxo-4-hydroxy-4-carboxy-5-ureidoimidazoline decarboxylase: NFX46_04570, uraD (NFX46_10550).
(5) (S)-Allantoin <=> Allantoate. (S)-Allantoin + H2O <=> Allantoate (R02425, EC 3.5.2.5). Catalysed by allantoinase: allB (NFX46_10660).
(6) Allantoate <=> Urea. Allantoate + H2O <=> (S)-Ureidoglycolate + Urea (R02422, EC 3.5.3.4). Catalysed by allantoicase: alc (NFX46_10665).

## Adenine ribonucleotide degradation, AMP => Urate (module M00958, complete in this genome)
(1) AMP => IMP. Reaction R00181. No gene is listed for this step.
(2) IMP => Inosine. IMP + H2O <=> Inosine + Orthophosphate (R01126, EC 3.1.3.5). Catalysed by 5'-nucleotidase: NFX46_38430; 5'-nucleotidase: NFX46_35125.
(3) From the substrate of step 1: AMP => Adenosine. AMP + H2O <=> Adenosine + Orthophosphate (R00183, EC 3.1.3.5). Catalysed by 5'-nucleotidase: NFX46_38430; 5'-nucleotidase: NFX46_35125.
(4) Adenosine => Inosine. Adenosine + H2O <=> Inosine + Ammonia (R01560, EC 3.5.4.4). Catalysed by adenosine deaminase: NFX46_23905, NFX46_03630, NFX46_04745; purine-nucleoside/S-methyl-5'-thioadenosine phosphorylase / adenosine deaminase: pgeF (NFX46_31185).
(5) Inosine <=> Hypoxanthine. Inosine + Orthophosphate <=> Hypoxanthine + alpha-D-Ribose 1-phosphate (R01863, EC 2.4.2.1). Catalysed by purine-nucleoside phosphorylase: NFX46_04825; purine-nucleoside/S-methyl-5'-thioadenosine phosphorylase / adenosine deaminase: pgeF.
(6) Hypoxanthine => Xanthine. Hypoxanthine + NAD+ + H2O <=> Xanthine + NADH + H+ (R01768, EC 1.17.1.4). Catalysed by xanthine dehydrogenase YagR molybdenum-binding subunit: NFX46_14750, NFX46_20710; xanthine dehydrogenase YagS FAD-binding subunit: NFX46_14755, NFX46_20715; xanthine dehydrogenase YagT iron-sulfur-binding subunit: NFX46_14760, NFX46_20720.
(7) Xanthine => Urate. Reaction R02103 (NFX46_14750, NFX46_20710, NFX46_14755, NFX46_20715, NFX46_14760, NFX46_20720), as in step 1 of module M00546.

## Guanine ribonucleotide biosynthesis, IMP => GDP,GTP (module M00050, complete in this genome)
(1) IMP => Xanthosine 5'-phosphate. IMP + NAD+ + H2O <=> Xanthosine 5'-phosphate + NADH + H+ (R01130, EC 1.1.1.205). Catalysed by IMP dehydrogenase: guaB (NFX46_04135), NFX46_04140.
(2) Xanthosine 5'-phosphate => GMP. ATP + Xanthosine 5'-phosphate + Ammonia <=> AMP + Diphosphate + GMP (R01230, EC 6.3.5.2). Catalysed by GMP synthase (glutamine-hydrolysing): guaA (NFX46_04215). Alternatively: ATP + Xanthosine 5'-phosphate + L-Glutamine + H2O <=> AMP + Diphosphate + GMP + L-Glutamate (R01231, EC 6.3.5.2). Catalysed by GMP synthase (glutamine-hydrolysing): guaA.
(3) GMP <=> GDP. ATP + GMP <=> ADP + GDP (R00332, EC 2.7.4.8). Catalysed by guanylate kinase: gmk (NFX46_27845).
(4) GDP <=> GTP. ATP + GDP <=> ADP + GTP (R00330, EC 2.7.4.6). Catalysed by nucleoside-diphosphate kinase: ndk (NFX46_34010).

## Adenine ribonucleotide biosynthesis, IMP => ADP,ATP (module M00049, complete in this genome)
(1) IMP => N6-(1,2-Dicarboxyethyl)-AMP. GTP + IMP + L-Aspartate <=> GDP + Orthophosphate + N6-(1,2-Dicarboxyethyl)-AMP (R01135, EC 6.3.4.4). Catalysed by adenylosuccinate synthase: NFX46_01335.
(2) N6-(1,2-Dicarboxyethyl)-AMP => AMP. N6-(1,2-Dicarboxyethyl)-AMP <=> Fumarate + AMP (R01083, EC 4.3.2.2). Catalysed by adenylosuccinate lyase: purB.
(3) AMP <=> ADP. ATP + AMP <=> 2 ADP (R00127, EC 2.7.4.3). Catalysed by adenylate kinase: NFX46_03890.
(4) ADP <=> ATP. ATP + NDP <=> ADP + Nucleoside triphosphate (R00331, EC 2.7.4.6). Catalysed by nucleoside-diphosphate kinase: ndk.

## Deoxyribonucleotide biosynthesis, ADP/GDP/CDP/UDP => dATP/dGTP/dCTP/dUTP (module M00053, complete in this genome)
(1) ADP => dADP. dADP + Thioredoxin disulfide + H2O <=> Thioredoxin + ADP (R02017, EC 1.17.4.1). Catalysed by ribonucleoside-diphosphate reductase alpha chain: NFX46_06135, NFX46_08875; ribonucleoside-diphosphate reductase beta chain: NFX46_06130.
(2) dADP <=> dATP. ATP + dADP <=> ADP + dATP (R01137, EC 2.7.4.6). Catalysed by nucleoside-diphosphate kinase: ndk.
(3) New starting compound: GDP => dGDP. dGDP + Thioredoxin disulfide + H2O <=> GDP + Thioredoxin (R02019, EC 1.17.4.1). Catalysed by ribonucleoside-diphosphate reductase alpha chain: NFX46_06135, NFX46_08875; ribonucleoside-diphosphate reductase beta chain: NFX46_06130.
(4) dGDP <=> dGTP. ATP + dGDP <=> ADP + dGTP (R01857, EC 2.7.4.6). Catalysed by nucleoside-diphosphate kinase: ndk.
(5) New starting compound: CDP => dCDP. dCDP + Thioredoxin disulfide + H2O <=> Thioredoxin + CDP (R02024, EC 1.17.4.1). Catalysed by ribonucleoside-diphosphate reductase alpha chain: NFX46_06135, NFX46_08875; ribonucleoside-diphosphate reductase beta chain: NFX46_06130.
(6) dCDP => dCTP. ATP + dCDP <=> ADP + dCTP (R02326, EC 2.7.4.6). Catalysed by nucleoside-diphosphate kinase: ndk.
(7) New starting compound: UDP => dUDP. dUDP + Thioredoxin disulfide + H2O <=> Thioredoxin + UDP (R02018, EC 1.17.4.1). Catalysed by ribonucleoside-diphosphate reductase alpha chain: NFX46_06135, NFX46_08875; ribonucleoside-diphosphate reductase beta chain: NFX46_06130.
(8) dUDP => dUTP. ATP + dUDP <=> ADP + dUTP (R02331, EC 2.7.4.6). Catalysed by nucleoside-diphosphate kinase: ndk.

## Guanine ribonucleotide degradation, GMP => Urate (module M00959, partly present)
(1) GMP => Guanosine. GMP + H2O <=> Guanosine + Orthophosphate (R01227, EC 3.1.3.5). Catalysed by 5'-nucleotidase: NFX46_38430; 5'-nucleotidase: NFX46_35125.
(2) Guanosine <=> Guanine. Guanosine + Orthophosphate <=> Guanine + alpha-D-Ribose 1-phosphate (R02147, EC 2.4.2.1). Catalysed by purine-nucleoside phosphorylase: NFX46_04825; purine-nucleoside/S-methyl-5'-thioadenosine phosphorylase / adenosine deaminase: pgeF.
(3) Guanine => Xanthine. Reaction R01676. No gene is listed for this step.
(4) Xanthine => Urate. Reaction R02103 (NFX46_14750, NFX46_20710, NFX46_14755, NFX46_20715, NFX46_14760, NFX46_20720), as in step 1 of module M00546.

## Further reactions
D-Ribose 5-phosphate => 5-Phospho-alpha-D-ribose 1-diphosphate. ATP + D-Ribose 5-phosphate <=> AMP + 5-Phospho-alpha-D-ribose 1-diphosphate (R01049, EC 2.7.6.1). Catalysed by ribose-phosphate pyrophosphokinase: NFX46_14180, NFX46_36465.
1-(5'-Phosphoribosyl)-5-amino-4-imidazolecarboxamide <=> 5-Amino-4-imidazolecarboxyamide. 1-(5'-Phosphoribosyl)-5-amino-4-imidazolecarboxamide + Diphosphate <=> 5-Amino-4-imidazolecarboxyamide + 5-Phospho-alpha-D-ribose 1-diphosphate (R04378, EC 2.4.2.7). Catalysed by adenine phosphoribosyltransferase: NFX46_28020.
Adenine => Hypoxanthine. Adenine + H2O <=> Hypoxanthine + Ammonia (R01244, EC 3.5.4.2). Catalysed by adenine deaminase: NFX46_33605.
Hypoxanthine => IMP. IMP + Diphosphate <=> Hypoxanthine + 5-Phospho-alpha-D-ribose 1-diphosphate (R01132, EC 2.4.2.8). Catalysed by hypoxanthine phosphoribosyltransferase: hpt (NFX46_02385).
Adenine <=> Deoxyadenosine. Deoxyadenosine + Orthophosphate <=> Adenine + 2-Deoxy-D-ribose 1-phosphate (R02557, EC 2.4.2.1). Catalysed by purine-nucleoside phosphorylase: NFX46_04825.
dAMP <=> dADP. ATP + dAMP <=> ADP + dADP (R01547, EC 2.7.4.3). Catalysed by adenylate kinase: NFX46_03890.
dAMP <=> Deoxyadenosine. dAMP + H2O <=> Deoxyadenosine + Orthophosphate (R02088, EC 3.1.3.5). Catalysed by 5'-nucleotidase: NFX46_38430; 5'-nucleotidase: NFX46_35125.
Deoxyadenosine => Deoxyinosine. Deoxyadenosine + H2O <=> Deoxyinosine + Ammonia (R02556, EC 3.5.4.4). Catalysed by adenosine deaminase: NFX46_23905, NFX46_03630, NFX46_04745.
Deoxyinosine <=> Hypoxanthine. Deoxyinosine + Orthophosphate <=> Hypoxanthine + 2-Deoxy-D-ribose 1-phosphate (R02748, EC 2.4.2.1). Catalysed by purine-nucleoside phosphorylase: NFX46_04825.
AMP <=> Adenine. AMP + Diphosphate <=> Adenine + 5-Phospho-alpha-D-ribose 1-diphosphate (R00190, EC 2.4.2.7). Catalysed by adenine phosphoribosyltransferase: NFX46_28020.
Adenosine <=> AMP. ATP + Adenosine <=> ADP + AMP (R00185, EC 2.7.1.20). Catalysed by adenosine kinase: NFX46_31570.
Adenosine <=> Adenine. Adenosine + Orthophosphate <=> Adenine + alpha-D-Ribose 1-phosphate (R01561, EC 2.4.2.1). Catalysed by purine-nucleoside phosphorylase: NFX46_04825; purine-nucleoside/S-methyl-5'-thioadenosine phosphorylase / adenosine deaminase: pgeF.
Xanthine => Xanthosine 5'-phosphate. Xanthosine 5'-phosphate + Diphosphate <=> Xanthine + 5-Phospho-alpha-D-ribose 1-diphosphate (R02142, EC 2.4.2.8). Catalysed by hypoxanthine phosphoribosyltransferase: hpt.
Xanthosine 5'-phosphate => Xanthosine. Xanthosine 5'-phosphate + H2O <=> Xanthosine + Orthophosphate (R02719, EC 3.1.3.5). Catalysed by 5'-nucleotidase: NFX46_38430; 5'-nucleotidase: NFX46_35125.
Xanthosine <=> Xanthine. Xanthosine + Orthophosphate <=> Xanthine + alpha-D-Ribose 1-phosphate (R02297, EC 2.4.2.1). Catalysed by purine-nucleoside phosphorylase: NFX46_04825.
Urea => HCO3- + Ammonia. Urea + 2 H2O <=> HCO3- + 2 Ammonia (R13420, EC 3.5.1.5). Catalysed by urease subunit alpha: NFX46_26455, NFX46_07535; urease subunit beta: NFX46_26460; urease subunit gamma: NFX46_26465.
ADP => P1,P4-Bis(5'-adenosyl)tetraphosphate. ADP + ATP <=> Orthophosphate + P1,P4-Bis(5'-adenosyl)tetraphosphate (R00126, EC 2.7.7.53). Catalysed by ATP adenylyltransferase: NFX46_28100.
ATP => 3',5'-Cyclic AMP. ATP <=> 3',5'-Cyclic AMP + Diphosphate (R00089, EC 4.6.1.1). Catalysed by adenylate cyclase: NFX46_04880.
3',5'-Cyclic AMP => AMP. 3',5'-Cyclic AMP + H2O <=> AMP (R00191, EC 3.1.4.53). Catalysed by 3',5'-cyclic-AMP phosphodiesterase: NFX46_09935.
GMP => IMP. IMP + Ammonia + NADP+ <=> GMP + NADPH + H+ (R01134, EC 1.7.1.7). Catalysed by GMP reductase: NFX46_27785.
Guanine => GMP. GMP + Diphosphate <=> Guanine + 5-Phospho-alpha-D-ribose 1-diphosphate (R01229, EC 2.4.2.8). Catalysed by hypoxanthine phosphoribosyltransferase: hpt.
dGTP => dGMP. dGTP + H2O <=> dGMP + Diphosphate (R01855, EC 3.6.1.-). Catalysed by XTP/dITP diphosphohydrolase: rdgB (NFX46_35350).
dGMP <=> Deoxyguanosine. dGMP + H2O <=> Deoxyguanosine + Orthophosphate (R01968, EC 3.1.3.5). Catalysed by 5'-nucleotidase: NFX46_38430; 5'-nucleotidase: NFX46_35125.
dGMP <=> dGDP. ATP + dGMP <=> ADP + dGDP (R02090, EC 2.7.4.8). Catalysed by guanylate kinase: gmk.
N6-Succino-2-amino-2'-deoxyadenylate => dZMP. N6-Succino-2-amino-2'-deoxyadenylate <=> dZMP + Fumarate (R12851, EC 4.3.2.2). Catalysed by adenylosuccinate lyase: purB.
dZMP => dZDP. dZMP + ATP <=> dZDP + ADP (R12852, EC 2.7.4.8). Catalysed by guanylate kinase: gmk.
dZDP => dZTP. dZDP + ATP <=> dZTP + ADP (R12853, EC 2.7.4.6). Catalysed by nucleoside-diphosphate kinase: ndk.
Deoxyguanosine <=> Guanine. Deoxyguanosine + Orthophosphate <=> Guanine + 2-Deoxy-D-ribose 1-phosphate (R01969, EC 2.4.2.1). Catalysed by purine-nucleoside phosphorylase: NFX46_04825.
dGTP => Deoxyguanosine. dGTP + H2O <=> Deoxyguanosine + Triphosphate (R01856, EC 3.1.5.1). Catalysed by dGTPase: NFX46_33210.
GTP => Guanosine 3'-diphosphate 5'-triphosphate. ATP + GTP <=> AMP + Guanosine 3'-diphosphate 5'-triphosphate (R00429, EC 2.7.6.5). Catalysed by GTP diphosphokinase / guanosine-3',5'-bis(diphosphate) 3'-diphosphatase: NFX46_28015, NFX46_08830.
Guanosine 3'-diphosphate 5'-triphosphate <=> Guanosine 3',5'-bis(diphosphate). Guanosine 3'-diphosphate 5'-triphosphate + H2O <=> Guanosine 3',5'-bis(diphosphate) + Orthophosphate (R03409, EC 3.6.1.11, 3.6.1.40). Catalysed by exopolyphosphatase / guanosine-5'-triphosphate,3'-diphosphate pyrophosphatase: NFX46_14360, NFX46_36325, NFX46_02620.
Guanosine 3',5'-bis(diphosphate) <=> GDP. Guanosine 3',5'-bis(diphosphate) + H2O <=> GDP + Diphosphate (R00336, EC 3.1.7.2). Catalysed by GTP diphosphokinase / guanosine-3',5'-bis(diphosphate) 3'-diphosphatase: NFX46_28015, NFX46_08830.
GTP => 3',5'-Cyclic GMP. GTP <=> 3',5'-Cyclic GMP + Diphosphate (R00434, EC 4.6.1.1). Catalysed by adenylate cyclase: NFX46_04880.
IDP <=> ITP. ATP + IDP <=> ADP + ITP (R00722, EC 2.7.4.6). Catalysed by nucleoside-diphosphate kinase: ndk.
ITP => IMP. ITP + H2O <=> IMP + Diphosphate (R00720, EC 3.6.1.66). Catalysed by XTP/dITP diphosphohydrolase: rdgB.
alpha-D-Ribose 1-phosphate <=> D-Ribose 5-phosphate (R01057, EC 5.4.2.2). Catalysed by phosphoglucomutase: pgm (NFX46_15060).
XTP => Xanthosine 5'-phosphate. XTP + H2O <=> Xanthosine 5'-phosphate + Diphosphate (R02720, EC 3.6.1.66). Catalysed by XTP/dITP diphosphohydrolase: rdgB.
dIDP <=> dITP. ATP + dIDP <=> ADP + dITP (R03530, EC 2.7.4.6). Catalysed by nucleoside-diphosphate kinase: ndk.
dITP => 2'-Deoxyinosine 5'-phosphate. dITP + H2O <=> 2'-Deoxyinosine 5'-phosphate + Diphosphate (R03531, EC 3.6.1.66). Catalysed by XTP/dITP diphosphohydrolase: rdgB.
2',3'-Cyclic AMP => 3'-AMP. 2',3'-Cyclic AMP + H2O <=> 3'-AMP (R03537, EC 3.1.4.16). Catalysed by 2',3'-cyclic-nucleotide 2'-phosphodiesterase / 3'-nucleotidase: NFX46_30815.
3'-AMP => Adenosine. 3'-AMP + H2O <=> Adenosine + Orthophosphate (R01562, EC 3.1.3.6). Catalysed by 2',3'-cyclic-nucleotide 2'-phosphodiesterase / 3'-nucleotidase: NFX46_30815.
2',3'-Cyclic GMP => Guanosine 3'-phosphate. 2',3'-Cyclic GMP + H2O <=> Guanosine 3'-phosphate (R05135, EC 3.1.4.16). Catalysed by 2',3'-cyclic-nucleotide 2'-phosphodiesterase / 3'-nucleotidase: NFX46_30815.
Guanosine 3'-phosphate => Guanosine. Guanosine 3'-phosphate + H2O <=> Guanosine + Orthophosphate (R02148, EC 3.1.3.6). Catalysed by 2',3'-cyclic-nucleotide 2'-phosphodiesterase / 3'-nucleotidase: NFX46_30815.
Sulfate => Adenylyl sulfate. ATP + Sulfate <=> Diphosphate + Adenylyl sulfate (R00529, EC 2.7.7.4). Catalysed by sulfate adenylyltransferase subunit 1: NFX46_10075; sulfate adenylyltransferase subunit 2: cysD (NFX46_10080).
Adenylyl sulfate => 3'-Phosphoadenylyl sulfate. ATP + Adenylyl sulfate <=> ADP + 3'-Phosphoadenylyl sulfate (R00509, EC 2.7.1.25). Catalysed by adenylylsulfate kinase: cysC (NFX46_10085).
Adenylyl sulfate => P1,P4-Bis(5'-adenosyl)tetraphosphate. Adenylyl sulfate + ATP <=> Sulfate + P1,P4-Bis(5'-adenosyl)tetraphosphate (R01618, EC 2.7.7.53). Catalysed by ATP adenylyltransferase: NFX46_28100.

## Modules complete in this genome
De novo purine biosynthesis, PRPP + glutamine => IMP (M00048)
Adenine ribonucleotide biosynthesis, IMP => ADP,ATP (M00049)
Guanine ribonucleotide biosynthesis, IMP => GDP,GTP (M00050)
Deoxyribonucleotide biosynthesis, ADP/GDP/CDP/UDP => dATP/dGTP/dCTP/dUTP (M00053)
PRPP biosynthesis, ribose-5P => PRPP (M00005)
Purine degradation, xanthine => urea (M00546)
Adenine ribonucleotide degradation, AMP => Urate (M00958)
